Heparan sulfate biosynthesis in Amphilophus citrinellus

Class: Glycan metabolism. Proteins placed by automatic annotation (unreviewed entries).

Member: [heparan sulfate]-glucosamine N-sulfotransferase (EC 2.8.2.8). Genes: ENSACIG00000016344.1 (A0A3Q0SDP1)
  alpha-D-glucosaminyl-[heparan sulfate](n) + 3'-phosphoadenylyl sulfate = N-sulfo-alpha-D-glucosaminyl-[heparan sulfate](n) + adenosine 3',5'-bisphosphate + 2 H(+) [RHEA:21980]
Member: protein xylosyltransferase (EC 2.4.2.26). Genes: ENSACIG00000006491.1 (A0A3Q0RHQ1), ENSACIG00000017958.1 (A0A3Q0SJT4), ENSACIG00000023376.1 (A0A3Q0T2D0)
  L-seryl-[protein] + UDP-alpha-D-xylose = 3-O-(beta-D-xylosyl)-L-seryl-[protein] + UDP + H(+) [RHEA:50192]
Other members. Genes: ENSACIG00000010003.1 (A0A3Q0RQD8), ENSACIG00000010252.1 (A0A3Q0RS46)
